Folate biosynthesis in Methanocorpusculum labreanum Z

Genome GCF_000015765.1 (Euryarchaeota); 3 of 9 orthologous groups present.

- FolE2, GTP cyclohydrolase II (COG1469; EC 3.5.4.16): MLAB_RS00090 (WP_011832397.1, 311 aa)
- NIF3, GTP cyclohydrolase II (COG0327; EC 3.5.4.16): MLAB_RS01400 (WP_011832649.1, 240 aa), MLAB_RS09230 (WP_011834105.1, 243 aa)
- FolP, Dihydropteroate synthase (COG0294; EC 2.5.1.15): MLAB_RS07190 (WP_011833727.1, 267 aa), MLAB_RS08860 (WP_011834037.1, 475 aa)
Not found in this genome: FolE (COG0302), PhoA (COG1785), FolB (COG1539), FolK (COG0801), FolC (COG0285), FolA (COG0262)
